# FLP targets

Organism: Arabidopsis thaliana
Source: PlantRegMap

Targets from ChIP-seq or literature (2):
CDKB1;1, CYCD3;1

Transcription factor gene: AT1G14350
